Organism: Parendozoicomonas haliclonae. Proteins placed by automatic annotation (unreviewed entries).

Other members. Genes: xapA (EHSB41UT_00942, A0A1X7AFZ9)

Pathway: purine nucleoside salvage (purine metabolism) in Parendozoicomonas haliclonae.
